Malonyl-CoA biosynthesis in Plasmodium cynomolgi strain B

Class: Lipid metabolism. Proteins placed by automatic annotation (unreviewed entries).

Sub-pathway: malonyl-CoA from acetyl-CoA
Step 1 of 1: biotin carboxylase (EC 6.3.4.14); acetyl-CoA carboxylase (EC 6.4.1.2). Genes: PCYB_124540 (K6ULP0)
  N(6)-biotinyl-L-lysyl-[protein] + hydrogencarbonate + ATP = N(6)-carboxybiotinyl-L-lysyl-[protein] + ADP + phosphate + H(+) [RHEA:13501]
  hydrogencarbonate + acetyl-CoA + ATP = malonyl-CoA + ADP + phosphate + H(+) [RHEA:11308]
